# Cysteine and methionine metabolism - Acinetobacter proteolyticus
KEGG pathway aprl00270
Organism: Acinetobacter proteolyticus (Prokaryotes > Bacteria > other Gammaproteobacteria > Acinetobacter)
The steps and any description are KEGG's general ones. This genome's genes are matched to them by orthology.
Class: Metabolism > Amino acid metabolism

Cysteine and methionine are sulfur-containing amino acids. Cysteine is synthesized from serine through different pathways in different organism groups. In bacteria and plants, cysteine is converted from serine (via acetylserine) by transfer of hydrogen sulfide. In animals, methionine-derived homocysteine is used as sulfur source and its condensation product with serine (cystathionine) is converted to cysteine. Cysteine is metabolized to pyruvate in multiple routes. Methionine is an essential amino acid, which animals cannot synthesize. In bacteria and plants, methionine is synthesized from aspartate. S-Adenosylmethionine (SAM), synthesized from methionine and ATP, is a methyl group donor in many important transfer reactions including DNA methylation for regulation of gene expression. SAM may also be used to regenerate methionine in the methionine salvage pathway.

Cysteine biosynthesis, serine => cysteine (module M00021, complete in this genome):
1. L-Serine <=> O-Acetyl-L-serine. L-Serine + Acetyl-CoA <=> O-Acetyl-L-serine + CoA (R00586, EC 2.3.1.30). Catalysed by serine O-acetyltransferase: PY247_12575, cysE (PY247_18960).
2. O-Acetyl-L-serine + Hydrogen sulfide => L-Cysteine. O-Acetyl-L-serine + Hydrogen sulfide <=> L-Cysteine + Acetate (R00897, EC 2.5.1.47). Catalysed by cysteine synthase: cysK (PY247_04365).

Methionine degradation (module M00035, partly present):
1. L-Methionine => S-Adenosyl-L-methionine. Orthophosphate + Diphosphate + S-Adenosyl-L-methionine <=> ATP + L-Methionine + H2O (R00177, EC 2.5.1.6). Catalysed by S-adenosylmethionine synthetase: metK (PY247_18635).
2. S-Adenosyl-L-methionine => S-Adenosyl-L-homocysteine. S-Adenosyl-L-methionine + DNA cytosine <=> S-Adenosyl-L-homocysteine + 5-Methylcytosine in DNA (R04858, EC 2.1.1.37). Catalysed by DNA (cytosine-5)-methyltransferase 1: PY247_21740, PY247_11180.
3. S-Adenosyl-L-homocysteine => L-Homocysteine. S-Adenosyl-L-homocysteine + H2O <=> Adenosine + L-Homocysteine (R00192, EC 3.13.2.1). Catalysed by adenosylhomocysteinase: ahcY (PY247_13405).
4. L-Serine + L-Homocysteine => L-Cystathionine. Reaction R01290. No gene is listed for this step.

Further reactions:
- 5'-Methylthioadenosine => 5-Methylthio-D-ribose. 5'-Methylthioadenosine + H2O <=> Adenine + 5-Methylthio-D-ribose (R01401, EC 3.2.2.9). Catalysed by adenosylhomocysteine nucleosidase: PY247_05390, PY247_09920.
- 4-Methylthio-2-oxobutanoic acid => L-Methionine. 4-Methylthio-2-oxobutanoic acid + L-Glutamate <=> L-Methionine + 2-Oxoglutarate (R07396, EC 2.6.1.57). Catalysed by aromatic-amino-acid transaminase: PY247_05115.
- 4-Phospho-L-aspartate => L-Aspartate 4-semialdehyde. L-Aspartate 4-semialdehyde + Orthophosphate + NADP+ <=> 4-Phospho-L-aspartate + NADPH + H+ (R02291, EC 1.2.1.11). Catalysed by aspartate-semialdehyde dehydrogenase: asd (PY247_02865).
- L-Homoserine <=> O-Succinyl-L-homoserine. Succinyl-CoA + L-Homoserine <=> CoA + O-Succinyl-L-homoserine (R01777, EC 2.3.1.46). Catalysed by homoserine O-acetyltransferase/O-succinyltransferase: PY247_08215.
- L-Cystathionine => L-Homocysteine. L-Cystathionine + H2O <=> L-Homocysteine + Ammonia + Pyruvate (R01286, EC 4.4.1.13). Catalysed by cysteine-S-conjugate beta-lyase: PY247_07805.
- L-Homocysteine => L-Methionine. 5-Methyltetrahydropteroyltri-L-glutamate + L-Homocysteine <=> Tetrahydropteroyltri-L-glutamate + L-Methionine (R04405, EC 2.1.1.14). Catalysed by 5-methyltetrahydropteroyltriglutamate--homocysteine methyltransferase: PY247_09630.
- S-Adenosyl-L-homocysteine => S-Ribosyl-L-homocysteine. S-Adenosyl-L-homocysteine + H2O <=> S-Ribosyl-L-homocysteine + Adenine (R00194, EC 3.2.2.9). Catalysed by adenosylhomocysteine nucleosidase: PY247_05390, PY247_09920.
- Methanethiol => L-Methionine. O-Acetyl-L-homoserine + Methanethiol <=> L-Methionine + Acetate (R00651, EC 2.5.1.49). Catalysed by O-acetylhomoserine (thiol)-lyase: PY247_06960.
- L-Homoserine => O-Acetyl-L-homoserine. Acetyl-CoA + L-Homoserine <=> CoA + O-Acetyl-L-homoserine (R01776, EC 2.3.1.31). Catalysed by homoserine O-acetyltransferase/O-succinyltransferase: PY247_08215.
- O-Acetyl-L-homoserine => L-Homocysteine. O-Acetyl-L-homoserine + Hydrogen sulfide <=> L-Homocysteine + Acetate (R01287, EC 2.5.1.49). Catalysed by O-acetylhomoserine (thiol)-lyase: PY247_06960.
- O-Acetyl-L-homoserine => L-Homocysteine. O-Acetyl-L-homoserine + Thiosulfate + Thioredoxin + H+ <=> L-Homocysteine + Sulfite + Thioredoxin disulfide + Acetate (R02026). Catalysed by O-acetylhomoserine (thiol)-lyase: PY247_06960.
- 2-Oxobutanoate <=> (S)-2-Aminobutanoate. (S)-2-Aminobutanoate + 2-Oxoglutarate <=> 2-Oxobutanoate + L-Glutamate (R10991, EC 2.6.1.42). Catalysed by branched-chain amino acid aminotransferase: PY247_02125.
- (S)-2-Aminobutanoate => gamma-L-Glutamyl-L-2-aminobutyrate. ATP + L-Glutamate + (S)-2-Aminobutanoate <=> ADP + Orthophosphate + gamma-L-Glutamyl-L-2-aminobutyrate (R10993, EC 6.3.2.2). Catalysed by glutamate---cysteine ligase: gshA (PY247_06165).
- gamma-L-Glutamyl-L-2-aminobutyrate => Ophthalmate. ATP + gamma-L-Glutamyl-L-2-aminobutyrate + Glycine <=> ADP + Orthophosphate + Ophthalmate (R10994, EC 6.3.2.3). Catalysed by glutathione synthase: gshB (PY247_06385).
- O-Succinyl-L-homoserine => L-Homocysteine. O-Succinyl-L-homoserine + Hydrogen sulfide <=> L-Homocysteine + Succinate (R01288, EC 2.5.1.-). Catalysed by O-succinylhomoserine sulfhydrylase: PY247_16995.
- L-Cysteine <=> Pyruvate. L-Cysteine + H2O <=> Hydrogen sulfide + Pyruvate + Ammonia (R00782, EC 4.4.1.13). Catalysed by cysteine-S-conjugate beta-lyase: PY247_07805.
- 3-Sulfino-L-alanine <=> L-Alanine + Sulfur dioxide (R00863, EC 4.1.1.12). Catalysed by aspartate 4-decarboxylase: PY247_13965.
- Mercaptopyruvate => Pyruvate. Mercaptopyruvate + Thioredoxin <=> Hydrogen sulfide + Pyruvate + Thioredoxin disulfide (R03105, EC 2.8.1.2). Catalysed by thiosulfate/3-mercaptopyruvate sulfurtransferase: PY247_06070.
- L-Cystine => Thiocysteine. L-Cystine + H2O <=> Pyruvate + Ammonia + Thiocysteine (R02408, EC 4.4.1.13). Catalysed by cysteine-S-conjugate beta-lyase: PY247_07805.
- L-Serine => Dehydroalanine. L-Serine <=> Dehydroalanine + H2O (R00590, EC 4.3.1.17). Catalysed by L-serine/L-threonine ammonia-lyase: PY247_00705.
- 3-Phosphonooxypyruvate <=> 3-Phospho-D-glycerate. 3-Phospho-D-glycerate + NAD+ <=> 3-Phosphonooxypyruvate + NADH + H+ (R01513, EC 1.1.1.95). Catalysed by D-3-phosphoglycerate dehydrogenase / 2-oxoglutarate reductase: serA (PY247_07425).
- O-Phospho-L-serine => L-Cysteine. O-Phospho-L-serine + Hydrogen sulfide <=> L-Cysteine + Orthophosphate (R07274, EC 2.5.1.47). Catalysed by cysteine synthase: cysK.
- O-Acetyl-L-serine => S-Sulfo-L-cysteine. O-Acetyl-L-serine + Thiosulfate <=> S-Sulfo-L-cysteine + Acetate (R03132, EC 2.5.1.144). Catalysed by S-sulfo-L-cysteine synthase (O-acetyl-L-serine-dependent): cysM (PY247_09025).
- L-Methionine S-oxide => L-Methionine. L-Methionine + Thioredoxin disulfide + H2O <=> L-Methionine S-oxide + Thioredoxin (R02025, EC 1.8.4.14). Catalysed by L-methionine (R)-S-oxide reductase: PY247_08470.
- (2R)-3-Sulfolactate <=> 3-Sulfopyruvate. (2R)-3-Sulfolactate + NAD+ <=> 3-Sulfopyruvate + NADH + H+ (R07136, EC 1.1.1.37). Catalysed by malate dehydrogenase: PY247_02575.

Compounds on the reference map, across all species:
S-Adenosyl-L-methionine; S-Adenosyl-L-homocysteine; Pyruvate; L-Alanine; L-Aspartate; Glutathione; Sulfate; L-Serine; L-Methionine; Sulfite; L-Cysteine; 2-Oxobutanoate; L-Homocysteine; 5'-Methylthioadenosine; 3-Phospho-D-glycerate; L-Homoserine; Hydrogen sulfide; Methanethiol; L-Aspartate 4-semialdehyde; L-Cystine; L-Cysteate; 3-Sulfino-L-alanine; D-Cysteine; Mercaptopyruvate; O-Acetyl-L-serine; O-Phospho-L-serine; O-Acetyl-L-homoserine; O-Succinyl-L-homoserine; S-Adenosylmethioninamine; 4-Methylthio-2-oxobutanoic acid; 1-Aminocyclopropane-1-carboxylate; L-Homocystine; Thiocysteine; Dehydroalanine; L-Cystathionine; (S)-2-Aminobutanoate; L-Methionine S-oxide; 4-Phospho-L-aspartate; 5-Methylthio-D-ribose; N-Formylmethionine; 3-Phosphonooxypyruvate; S-Inosyl-L-homocysteine; S-Ribosyl-L-homocysteine; S-Methyl-5-thio-D-ribose 1-phosphate; S-Methyl-5-thio-D-ribulose 1-phosphate; Nicotianamine; Aminoacyl-L-methionine; S-Glutathionyl-L-cysteine; 3-Sulfinylpyruvate; 3-Sulfopyruvate; 3-Mercaptolactate; S-Sulfo-L-cysteine; Ethylene; 3-(Methylthio)propanoate; Sulfur dioxide; 1-Deoxy-D-xylulose 5-phosphate; HSO3-; (S)-3-Sulfolactate; (2R)-3-Sulfolactate; 1,2-Dihydroxy-5-(methylthio)pent-1-en-3-one; 2,3-Diketo-5-methylthiopentyl-1-phosphate; 2-Hydroxy-3-keto-5-methylthiopentenyl-1-phosphate; N-Acyl-L-homoserine lactone; 5'-S-Methyl-5'-thioinosine; gamma-L-Glutamyl-L-2-aminobutyrate; Ophthalmate; S-Methyl-1-thio-D-xylulose 5-phosphate

Modules complete in this genome:
- Cysteine biosynthesis, serine => cysteine (M00021)

Related pathways:
- Glycolysis / Gluconeogenesis; Alanine, aspartate and glutamate metabolism; Glycine, serine and threonine metabolism; Valine, leucine and isoleucine biosynthesis; Taurine and hypotaurine metabolism; Glutathione metabolism; Pyruvate metabolism; Propanoate metabolism; Pantothenate and CoA biosynthesis; Terpenoid backbone biosynthesis; Sulfur metabolism
